Glutathione biosynthesis in Salipiger abyssi

Class: Sulfur metabolism. Proteins placed by automatic annotation (unreviewed entries).

Sub-pathway: glutathione from L-cysteine and L-glutamate
Step 2 of 2: glutathione synthase (EC 6.3.2.3). Genes: gshB (Ga0080574_TMP1604, A0A1P8URI9)
  gamma-L-glutamyl-L-cysteine + glycine + ATP = glutathione + ADP + phosphate + H(+) [RHEA:13557]
